# Salmonella enterica subsp. salamae NCTC9930

Carbohydrate-active enzymes of this genome, by CAZy family (locus or protein name [GenBank protein]).
Taxonomy ID: 59202
Lineage: cellular organisms; Bacteria; Pseudomonadati; Pseudomonadota; Gammaproteobacteria; Enterobacterales; Enterobacteriaceae; Salmonella; Salmonella enterica
Glycoside Hydrolases (GH) in 60 proteins; GlycosylTransferases (GT) in 46 proteins; Carbohydrate Esterases (CE) in 3 proteins; Carbohydrate-Binding Modules (CBM) in 12 proteins

GH1
  NCTC9930_00062 (GmuD) [SQH91496.1]
  NCTC9930_01041 (BglA) [SQH92430.1]
GH2
  NCTC9930_00659 (LacZ) [SQH92060.1]
GH3
  NCTC9930_01899 (BglX) [SQH93245.1]
  NCTC9930_02950 (NagZ) [SQH94238.1]
GH4
  NCTC9930_02809 (CelF) [SQH94105.1]
  NCTC9930_04535 (MelA) [SQH95755.1]
GH8
  NCTC9930_00239 (GuN) [SQH91663.1]
GH13
  NCTC9930_02572 (TreY) [SQH93877.1]
  NCTC9930_02131 (AmyS) [SQH93457.1]
  NCTC9930_02421 (GtfA) [SQH93730.1]
  NCTC9930_04379 (Trea_2) [SQH95607.1]
  NCTC9930_00192 (MalS) [SQH91623.1]
GH18
  NCTC9930_02841 (ChiA) (fragment) [SQH94137.1]
GH18+CBM5
  NCTC9930_04201 (Chia_2) [SQH95440.1]
GH19
  NCTC9930_03112 [SQH94397.1]
  NCTC9930_03844 [SQH95099.1]
  NCTC9930_02408 (fragment) [SQH93717.1]
GH19+CBM73
  NCTC9930_03988 (Chia_1) [SQH95234.1]
GH23
  NCTC9930_02285 (MltE) [SQH93603.1]
  NCTC9930_01435 (MltF) [SQH92797.1]
  NCTC9930_04240 (SlT) [SQH95476.1]
  NCTC9930_01202 [SQH92580.1]
  NCTC9930_03827 (Mltd_1) [SQH95082.1]
  NCTC9930_04642 [SQH95857.1]
  NCTC9930_00975 (MltC) [SQH92365.1]
GH23+CBM50+CBM50
  NCTC9930_03962 (Mltd_2) [SQH95215.1]
GH24
  NCTC9930_01654 [SQH93004.1]
  NCTC9930_00252 (fragment) [SQH91675.1]
  NCTC9930_01428 [SQH92790.1]
GH31
  NCTC9930_04823 (YihQ) [SQH96019.1]
  NCTC9930_00100 (YicI) [SQH91533.1]
GH33
  NCTC9930_02889 (Sbov12391) [SQH94182.1]
GH37
  NCTC9930_02288 (Trea_1) [SQH93606.1]
  NCTC9930_00254 (TreF) [SQH91677.1]
GH43
  NCTC9930_04078 [SQH95321.1]
GH63
  NCTC9930_00655 (YgjK) [SQH92056.1]
GH65
  NCTC9930_02428 (KojP) (fragment) [SQH93737.1]
GH73
  NCTC9930_02982 (FlgJ) [SQH94268.1]
  NCTC9930_00193 (BaX) [SQH91624.1]
GH77
  NCTC9930_00345 (MalQ) [SQH91766.1]
GH78
  NCTC9930_02547 [SQH93853.1]
GH102
  NCTC9930_01104 (MltA) [SQH92486.1]
GH103
  NCTC9930_01247 (MltB) [SQH92625.1]
GH105
  NCTC9930_02183 (YesR) [SQH93505.1]
GH108
  NCTC9930_03178 (Sty1889) [SQH94461.1]
  NCTC9930_04203 [SQH95442.1]
GH186
  NCTC9930_03014 (MdoG) [SQH94300.1]
  NCTC9930_02506 (MdoD) [SQH93812.1]
GHnc
  NCTC9930_00892 (Pilt_1) [SQH92285.1]
  NCTC9930_00033 [SQH91468.1]
  NCTC9930_00906 [SQH92299.1]
  NCTC9930_01421 [SQH92783.1]
  NCTC9930_04429 [SQH95656.1]
  NCTC9930_02960 (YceG) [SQH94248.1]
GT1
  NCTC9930_01315 [SQH92686.1]
GT2
  NCTC9930_01954 (WcaE) [SQH93296.1]
  NCTC9930_00237 (BscA) [SQH91661.1]
  NCTC9930_01775 (PmrF) [SQH93124.1]
  NCTC9930_01974 (Yibd_2) [SQH93315.1]
  NCTC9930_01977 (Hyad_1) [SQH93318.1]
  NCTC9930_03013 (MdoH) [SQH94299.1]
  NCTC9930_00157 (Yibd_1) [SQH91588.1]
  NCTC9930_01950 (KfoC) [SQH93292.1]
GT4
  NCTC9930_00144 (TagE) [SQH91576.1]
  NCTC9930_01952 (WcaC) [SQH93294.1]
  NCTC9930_01975 (Wbdb_1) [SQH93316.1]
  NCTC9930_01965 (PimB) [SQH93307.1]
  NCTC9930_00149 (WaaK) [SQH91581.1]
  NCTC9930_03414 [SQH94688.1]
  NCTC9930_01959 (WcaI) [SQH93301.1]
  NCTC9930_03415 (Wbdb_2) [SQH94689.1]
  NCTC9930_00141 (RfaG) [SQH91573.1]
GT4+GT4
  NCTC9930_03416 (MshA) [SQH94690.1]
GT5
  NCTC9930_00328 (GlgA) [SQH91749.1]
GT8
  NCTC9930_00143 (Rfaj_1) (fragment) [SQH91575.1]
  NCTC9930_00145 (WaaI) [SQH91577.1]
  NCTC9930_00146 (Rfaj_2) [SQH91578.1]
GT9
  NCTC9930_00140 (RfaQ) [SQH91572.1]
  NCTC9930_00151 (WaaC) [SQH91583.1]
  NCTC9930_00152 (WaaF) [SQH91584.1]
GT19
  NCTC9930_03992 (LpxB) [SQH95238.1]
GT20
  NCTC9930_02167 (OtsA) [SQH93489.1]
GT26
  NCTC9930_04913 (RffM) [SQH96094.1]
GT28
  NCTC9930_04100 (MurG) [SQH95343.1]
GT30
  NCTC9930_00139 (WaaA) [SQH91571.1]
GT35
  NCTC9930_00329 (GlgP) [SQH91750.1]
  NCTC9930_00344 (MalP) [SQH91765.1]
GT44
  NCTC9930_02002 (ToxA) [SQH93340.1]
GT51
  NCTC9930_00541 (MtgA) [SQH91952.1]
  NCTC9930_01473 (PbpC) [SQH92831.1]
  NCTC9930_00365 (MrcA) [SQH91786.1]
  NCTC9930_04026 (MrcB) [SQH95271.1]
GT56
  NCTC9930_04915 (WecF) [SQH96096.1]
GT73
  NCTC9930_00148 (WaaZ) [SQH91580.1]
GT83
  NCTC9930_01772 (ArnT) [SQH93121.1]
GT119
  NCTC9930_04101 (FtsW) [SQH95344.1]
  NCTC9930_03494 (RodA) [SQH94760.1]
GT120
  NCTC9930_04914 (RffT) [SQH96095.1]
GT121
  NCTC9930_00150 (WaaL) [SQH91582.1]
GT134
  NCTC9930_01973 [SQH93314.1]
CE8
  NCTC9930_03360 (YbhC) [SQH94639.1]
CE9
  NCTC9930_03459 (NagA) [SQH94733.1]
CE11
  NCTC9930_04094 (LpxC) [SQH95337.1]
CBM34+GH13
  NCTC9930_03733 (Sbov03531) [SQH94989.1]
CBM48+GH13
  NCTC9930_00325 (GlgB) [SQH91746.1]
  NCTC9930_02571 (Sbov15671) [SQH93876.1]
  NCTC9930_00326 (Glgx_1) [SQH91747.1]
  NCTC9930_02573 (Glgx_2) [SQH93878.1]
CBM50
  NCTC9930_01293 (YgaU) [SQH92664.1]
  NCTC9930_02204 (LytM) [SQH93526.1]
  NCTC9930_01055 (Sbov30881) [SQH92443.1]
  NCTC9930_01160 (NlpD) [SQH92540.1]